Ubiquinone biosynthesis in Intestinibaculum porci SG0102

Genome GCF_003925875.1 (Erysipelotrichia); 2 of 9 orthologous groups present.

- AarF, Probable protein kinase of UbiI (COG0661): SG0102_RS07105 (WP_125119302.1, 528 aa)
- UbiG, 2-polyprenyl-6-hydroxyphenol methylase (COG2227; EC 2.1.1.222): SG0102_RS00315 (WP_125118100.1, 142 aa), SG0102_RS00330 (WP_125118102.1, 197 aa)
Not found in this genome: UbiC (COG3161), UbiA (COG0382), UbiD (COG0043), UbiX (COG0163), UbiH (COG0654), COQ7 (COG2941), COQ4 (COG5031)
